L-tyrosine biosynthesis in Moritella yayanosii

Class: Amino-acid biosynthesis. Proteins placed by automatic annotation (unreviewed entries).

Sub-pathway: (4-hydroxyphenyl)pyruvate from prephenate (NAD(+) route)
Step 1 of 1: prephenate dehydrogenase (EC 1.3.1.12); chorismate mutase (EC 5.4.99.5). Genes: tyrA (MORIYA_3904, A0A330LVN3)
  prephenate + NAD(+) = 3-(4-hydroxyphenyl)pyruvate + CO2 + NADH [RHEA:13869]
  chorismate = prephenate [RHEA:13897]
